One subsystem of EMBL GEMs Lactobacillus farraginis DSM 18382 JCM 14108, a genome-scale metabolic model of Lactobacillus farraginis DSM 18382 JCM 14108: 12 reactions and 11 genes.
The model file names no subsystems; reactions are grouped by the subsystem or pathway that their identifiers have in BiGG, VMH, KEGG or MetaCyc, so a group may be only a fragment of its pathway.

1. Acetylornithine deacetylase, EC 3.5.1.14, 3.5.1.16
   N2-Acetyl-L-ornithine + H2O → Acetate + L Ornithine  (cytosol)
   Genes: WP_035180920.1

2. N6 acetyl LL 2 6 diaminoheptanedioate amidohydrolase
   H2O + N6 Acetyl LL 2 6 diaminopimelate ⇌ LL-2,6-Diaminoheptanedioate + Acetate  (cytosol)
   Genes: WP_035178023.1

3. Ornithine carbamoyltransferase, EC 2.1.3.3
   Carbamoyl phosphate + L Ornithine ⇌ L-Citrulline + H+ + Phosphate  (cytosol)

4. Tetrahydrodipicolinate acetyltransferase, EC 2.3.1.-, 2.3.1.89
   Acetyl-CoA + H2O + 2,3,4,5-Tetrahydrodipicolinate → CoA + N Acetyl L 2 amino 6 oxopimelate  (cytosol)
   Genes: WP_035179942.1

5. Acetyl L L diaminopimelate aminotransferase
   L-Glutamate + N Acetyl L 2 amino 6 oxopimelate → 2-Oxoglutarate + N6 Acetyl LL 2 6 diaminopimelate  (cytosol)
   Genes: WP_035178017.1

6. Imidazoleglycerol phosphate dehydratase, EC 4.2.1.19
   D-erythro-1-(Imidazol-4-yl)glycerol 3-phosphate + H+ → H2O + 3-(Imidazol-4-yl)-2-oxopropyl phosphate  (cytosol)
   Genes: WP_035178275.1

7. Histidinol phosphate transaminase, EC 2.6.1.9
   L-Glutamate + 3-(Imidazol-4-yl)-2-oxopropyl phosphate → 2-Oxoglutarate + H+ + L-Histidinol phosphate  (cytosol)
   Genes: WP_035178265.1 or WP_035178273.1

8. Phosphoribosyl AMP cyclohydrolase, EC 3.5.4.19
   H+ + H2O + 1-(5-Phosphoribosyl)-AMP → 1-(5-Phosphoribosyl)-5-[(5-phosphoribosylamino)methylideneamino]imidazole-4-carboxamide  (cytosol)
   Genes: WP_081759835.1

9. O succinylhomoserine lyase  methanethiol, EC 4.2.99.9
   O-Succinyl-L-homoserine + Methanethiol → H+ + L-Methionine + Succinate  (cytosol)
   Genes: WP_035178610.1

10. L methionine S oxide reductase  H2O2
   Hydrogen peroxide + L-Methionine → H2O + L Methionine S oxide  (cytosol)
   Genes: WP_035179635.1

11. L methionine S oxide reductase  trdrd, EC 1.8.4.13, 1.8.4.14
   Reduced thioredoxin + L Methionine S oxide → H2O + L-Methionine + Oxidized thioredoxin  (cytosol)
   Genes: WP_035179635.1

12. Tryptophanase  L cysteine, EC 4.4.1.1, 4.4.1.28, 4.4.1.8
   L-Cysteine + H2O → H+ + Hydrogen sulfide + Ammonium + Pyruvate  (cytosol)
   Genes: WP_035179975.1

Genes: WP_035180920.1, WP_035178023.1, WP_035179942.1, WP_035178017.1, WP_035178265.1, WP_035178273.1, WP_035178275.1, WP_035179635.1, WP_081759835.1, WP_035178610.1, WP_035179975.1

Subsystem: Amino acids and related molecules